Peptidoglycan recycling in Methylobrevis pamukkalensis

Class: Cell wall biogenesis. Proteins placed by automatic annotation (unreviewed entries).

Member: anhydro-N-acetylmuramic acid kinase (EC 2.7.1.170). Genes: anmK (A6302_02909, A0A1E3H0F3)
  1,6-anhydro-N-acetyl-beta-muramate + ATP + H2O = N-acetyl-D-muramate 6-phosphate + ADP + H(+) [RHEA:24952]
